VEGF signaling pathway - Trachemys scripta elegans (red-eared slider)
KEGG pathway tst04370
Organism: Trachemys scripta elegans (red-eared slider) (Eukaryotes > Animals > Reptiles > Testudines)
Projected from a reference pathway through KEGG orthologs, so not all of it need apply to this organism.
Class: Environmental Information Processing > Signal transduction

Interactions and regulation (reference wiring, genes placed by orthology)
  Key: -> activation, -| inhibition, => induced expression, =| repressed expression, --- binding, -+- dissociation, ..> indirect effect, -/- lost interaction, ... state change.
  VEGFA/VEGFB -> KDR
  KDR -> SH2D2A; PLCG1/PLCG2/117873861 [PLCG1]; SHC2; PTK2; PXN; CDC42; PIK3CD group (PIK3CD, PIK3CA, PIK3CB, PIK3R2, PIK3R1, 117881251 [PIK3R1_2_3]); SRC
  PLCG1/PLCG2/117873861 [PLCG1] -> PPP3CC group (PPP3CC, PPP3CA, PPP3CB, PPP3R1); PLA2G4A group (PLA2G4A, 117870301 [PLA2G4], 117876138 [PLA2G4], 117876140 [PLA2G4], 117876435 [PLA2G4], 117876466 [PLA2G4], 117876480 [PLA2G4], 117876773 [PLA2G4], 117877180 [PLA2G4], 117877371 [PLA2G4], 117885909 [PLA2G4], 117886015 [PLA2G4], 117886016 [PLA2G4], 117886341 [PLA2G4]); NOS3 via Calcium cation
  PLCG1/PLCG2/117873861 [PLCG1] -> PRKCA/PRKCB/PRKCG via Diacylglycerol
  PLCG1/PLCG2/117873861 [PLCG1] --- SH2D2A
  PRKCA/PRKCB/PRKCG -> RAF1
  PRKCA/PRKCB/PRKCG -> SPHK2/SPHK1 (phosphorylation)
  SPHK2/SPHK1 ..> HRAS/KRAS/NRAS
  HRAS/KRAS/NRAS -> RAF1
  RAF1 -> MAP2K1/MAP2K2 (phosphorylation)
  MAP2K1/MAP2K2 -> MAPK1 (phosphorylation)
  MAPK1 -> PLA2G4A group
  PPP3CC group -> NFATC2 (dephosphorylation)
  NFATC2 => PTGS2
  SRC -> PIK3CD group
  PIK3CD group -> RAC1/RAC2; AKT3/AKT1/AKT2 via Phosphatidylinositol-3,4,5-trisphosphate
  AKT3/AKT1/AKT2 -> NOS3 (phosphorylation)
  AKT3/AKT1/AKT2 -| CASP9; BAD (phosphorylation)
  CDC42 -> MAPK13 group (MAPK13, MAPK14, MAPK12, MAPK11)
  MAPK13 group -> MAPKAPK2/MAPKAPK3 (phosphorylation)
  MAPKAPK2/MAPKAPK3 -> HSPB1 (phosphorylation)

Genes
  PIK3CD (117867910): phosphatidylinositol 4,5-bisphosphate 3-kinase catalytic subunit delta isoform isoform X1 [K00922; EC 2.7.1.153]
  PIK3CA (117882413): phosphatidylinositol 4,5-bisphosphate 3-kinase catalytic subunit alpha isoform [K00922; EC 2.7.1.153]
  PIK3CB (117882483): phosphatidylinositol 4,5-bisphosphate 3-kinase catalytic subunit beta isoform isoform X1 [K00922; EC 2.7.1.153]
  117873861: 1-phosphatidylinositol 4,5-bisphosphate phosphodiesterase gamma-1-like [K01116; EC 3.1.4.11]
  PLCG1 (117885831): 1-phosphatidylinositol 4,5-bisphosphate phosphodiesterase gamma-1 isoform X1 [K01116; EC 3.1.4.11]
  BAD (117881047): Bcl-2-antagonist of cell death [K02158]
  PIK3R2 (117868848): phosphatidylinositol 3-kinase regulatory subunit beta isoform X1 [K02649]
  PIK3R1 (117879552): phosphatidylinositol 3-kinase regulatory subunit alpha isoform X1 [K02649]
  117881251: phosphatidylinositol 3-kinase regulatory subunit gamma isoform X1 [K02649]
  PRKCA (117887796): protein kinase C alpha type isoform X1 [K02677; EC 2.7.11.13]
  HRAS (117877347): GTPase HRas [K02833]
  PPP3CC (117872970): serine/threonine-protein phosphatase 2B catalytic subunit gamma isoform isoform X1 [K04348; EC 3.1.3.16]
  PPP3CA (117877677): serine/threonine-protein phosphatase 2B catalytic subunit alpha isoform isoform X1 [K04348; EC 3.1.3.16]
  PPP3CB (117880030): serine/threonine-protein phosphatase 2B catalytic subunit beta isoform isoform X1 [K04348; EC 3.1.3.16]
  RAF1 (117879804): RAF proto-oncogene serine/threonine-protein kinase isoform X1 [K04366; EC 2.7.11.1]
  MAP2K1 (117883780): dual specificity mitogen-activated protein kinase kinase 1 isoform X1 [K04368; EC 2.7.12.2]
  MAP2K2 (117868754): dual specificity mitogen-activated protein kinase kinase 2 [K04369; EC 2.7.12.2]
  MAPK1 (117887996): mitogen-activated protein kinase 1 [K04371; EC 2.7.11.24]
  RAC1 (117883776): ras-related C3 botulinum toxin substrate 1 [K04392]
  CDC42 (117867802): cell division control protein 42 homolog isoform X1 [K04393]
  CASP9 (117867817): caspase-9 [K04399; EC 3.4.22.62]
  MAPK13 (117875889): mitogen-activated protein kinase 13 [K04441; EC 2.7.11.24]
  MAPK14 (117875891): mitogen-activated protein kinase 14 isoform X1 [K04441; EC 2.7.11.24]
  MAPK12 (117876012): mitogen-activated protein kinase 12 isoform X1 [K04441; EC 2.7.11.24]
  MAPK11 (117876024): mitogen-activated protein kinase 11 isoform X1 [K04441; EC 2.7.11.24]
  MAPKAPK2 (117875763): MAP kinase-activated protein kinase 2 isoform X1 [K04443; EC 2.7.11.1]
  MAPKAPK3 (117880785): MAP kinase-activated protein kinase 3 isoform X1 [K04444; EC 2.7.11.1]
  HSPB1 (117867659): heat shock protein beta-1 [K04455]
  AKT3 (117874665): RAC-gamma serine/threonine-protein kinase isoform X1 [K04456; EC 2.7.11.1]
  AKT1 (117876213): RAC-alpha serine/threonine-protein kinase [K04456; EC 2.7.11.1]
  AKT2 (117888624): RAC-beta serine/threonine-protein kinase [K04456; EC 2.7.11.1]
  SPHK2 (117887240): sphingosine kinase 2 isoform X1 [K04718; EC 2.7.1.91]
  SPHK1 (117887706): sphingosine kinase 1 [K04718; EC 2.7.1.91]
  KDR (117877988): vascular endothelial growth factor receptor 2 isoform X1 [K05098; EC 2.7.10.1]
  VEGFA (117874588): vascular endothelial growth factor A isoform X1 [K05448]
  VEGFB (117880839): vascular endothelial growth factor B isoform X1 [K05448]
  SRC (117885642): proto-oncogene tyrosine-protein kinase Src isoform X1 [K05704; EC 2.7.10.2]
  PTK2 (117873845): focal adhesion kinase 1 isoform X1 [K05725; EC 2.7.10.2]
  PXN (117888235): LOW QUALITY PROTEIN: paxillin [K05760]
  PLCG2 (117886777): 1-phosphatidylinositol 4,5-bisphosphate phosphodiesterase gamma-2 [K05859; EC 3.1.4.11]
  PPP3R1 (117874287): calcineurin subunit B type 1 [K06268]
  KRAS (117883516): GTPase KRas isoform X1 [K07827]
  NRAS (117875723): GTPase NRas [K07828]
  RAC2 (117880762): ras-related C3 botulinum toxin substrate 2 [K07860]
  SH2D2A (117869535): SH2 domain-containing protein 2A [K08273]
  PTGS2 (117882058): prostaglandin G/H synthase 2 [K11987; EC 1.14.99.1]
  NOS3 (117871954): nitric oxide synthase, endothelial [K13242; EC 1.14.13.39]
  117870301: cytosolic phospholipase A2 gamma-like isoform X1 [K16342; EC 3.1.1.4]
  117876138: cytosolic phospholipase A2 epsilon-like [K16342; EC 3.1.1.4]
  117876140: LOW QUALITY PROTEIN: cytosolic phospholipase A2 zeta-like [K16342; EC 3.1.1.4]
  117876435: cytosolic phospholipase A2 epsilon-like [K16342; EC 3.1.1.4]
  117876466: cytosolic phospholipase A2 epsilon-like [K16342; EC 3.1.1.4]
  117876480: cytosolic phospholipase A2 epsilon-like [K16342; EC 3.1.1.4]
  117876773: cytosolic phospholipase A2 beta-like isoform X1 [K16342; EC 3.1.1.4]
  117877180: cytosolic phospholipase A2 zeta-like [K16342; EC 3.1.1.4]
  117877371: cytosolic phospholipase A2 epsilon-like [K16342; EC 3.1.1.4]
  PLA2G4A (117881822): cytosolic phospholipase A2 [K16342; EC 3.1.1.4]
  117885909: cytosolic phospholipase A2 gamma-like isoform X1 [K16342; EC 3.1.1.4]
  117886015: LOW QUALITY PROTEIN: cytosolic phospholipase A2 gamma-like [K16342; EC 3.1.1.4]
  117886016: cytosolic phospholipase A2 gamma-like [K16342; EC 3.1.1.4]
  117886341: cytosolic phospholipase A2 gamma-like isoform X1 [K16342; EC 3.1.1.4]
  NFATC2 (117885996): nuclear factor of activated T-cells, cytoplasmic 2 [K17332]
  SHC2 (117868957): SHC-transforming protein 2 [K17447]
  PRKCB (117884391): protein kinase C beta type isoform X1 [K19662; EC 2.7.11.13]
  PRKCG (117870501): protein kinase C gamma type [K19663; EC 2.7.11.13]
